# External stimuli response > light > UV-A/blue light > phototropin-mediated photoperception > phototropin photoreceptor

Organism: Spirodela polyrhiza
Source: MapMan bin assignment (MapMan store resource 545)

Genes assigned to this bin (2):
- spipo23g0029400
- spipo5g0013700

Identifier: 26.1.2.2.1
Parent bin: External stimuli response > light > UV-A/blue light > phototropin-mediated photoperception
